Organism: Solanum tuberosum
Source: MapMan bin assignment (Mercator4 v7, UniTato)

Genes assigned to this bin (1):
- Soltu.DM.07G000890

MapMan bin: Cell division > meiotic recombination > meiotic double strand break initiation > accessory protein *(PRD2/MEI4)
Identifier: 12.3.2.3
Parent bin: Cell division > meiotic recombination > meiotic double strand break initiation
